Phosphatidylethanolamine biosynthesis in Polyporus arcularius HHB13444

Class: Phospholipid metabolism. Proteins placed by automatic annotation (unreviewed entries).

Sub-pathway: phosphatidylethanolamine from CDP-diacylglycerol
Step 2 of 2: phosphatidylserine decarboxylase (EC 4.1.1.65). Genes: PSD2 (K466DRAFT_579336, A0A5C3NLQ2), PSD1 (K466DRAFT_604297, A0A5C3NZ95)
  a 1,2-diacyl-sn-glycero-3-phospho-L-serine + H(+) = a 1,2-diacyl-sn-glycero-3-phosphoethanolamine + CO2 [RHEA:20828]

Not placed at a step:
Other members. Genes: K466DRAFT_304516 (A0A5C3NY96)
